Protoporphyrin-IX biosynthesis in Rhodothermus profundi

Class: Porphyrin-containing compound metabolism. Proteins placed by automatic annotation (unreviewed entries).

Sub-pathway: 5-aminolevulinate from L-glutamyl-tRNA(Glu)
Step 1 of 2: glutamyl-tRNA reductase (EC 1.2.1.70). Genes: hemA (SAMN04488087_0132, A0A1M6PCV5)
  (S)-4-amino-5-oxopentanoate + tRNA(Glu) + NADP(+) = L-glutamyl-tRNA(Glu) + NADPH + H(+) [RHEA:12344]
Step 2 of 2: glutamate-1-semialdehyde 2,1-aminomutase (EC 5.4.3.8). Genes: hemL (SAMN04488087_0072, A0A1M6P846)
  (S)-4-amino-5-oxopentanoate = 5-aminolevulinate [RHEA:14265]

Sub-pathway: coproporphyrinogen-III from 5-aminolevulinate
Step 1 of 4: porphobilinogen synthase (EC 4.2.1.24). Genes: SAMN04488087_2542 (A0A1M6X898)
  2 5-aminolevulinate = porphobilinogen + 2 H2O + H(+) [RHEA:24064]
Step 4 of 4: uroporphyrinogen decarboxylase (EC 4.1.1.37). Genes: hemE (SAMN04488087_0062, A0A1M6P7F7)
  uroporphyrinogen III + 4 H(+) = coproporphyrinogen III + 4 CO2 [RHEA:19865]

Sub-pathway: protoporphyrinogen-IX from coproporphyrinogen-III (AdoMet route)
Step 1 of 1: coproporphyrinogen dehydrogenase (EC 1.3.98.3). Genes: SAMN04488087_1190 (A0A1M6SR45)
  coproporphyrinogen III + 2 S-adenosyl-L-methionine = protoporphyrinogen IX + 2 5'-deoxyadenosine + 2 L-methionine + 2 CO2 [RHEA:15425]
